Riboflavin/FAD biosynthesis in Jeotgalibacillus malaysiensis

Genome GCF_000818095.1 (Bacilli); 8 of 12 orthologous groups present.

- ribA, GTP cyclohydrolase II (COG0807; EC 3.5.4.25): JMA_RS09295 (WP_039809232.1, 397 aa)
  GTP + 4 H2O = 2,5-diamino-6-hydroxy-4-(5-phosphoribosylamino)-pyrimidine + formate + 2 phosphate + 3 H(+)
- RibD1, Diaminohydroxyphosphoribosylaminopyrimidine deaminase (COG0117; EC 3.5.4.26): JMA_RS09305 (WP_236953519.1, 365 aa)
  2,5-diamino-6-hydroxy-4-(5-phosphoribosylamino)-pyrimidine + H2O + H(+) = 5-amino-6-(5-phospho-D-ribosylamino)uracil + NH4(+)
- RibD2, 5-amino-6-(5-phosphoribosylamino)uracil reductase (COG1985; EC 1.1.1.193): JMA_RS09305 (WP_236953519.1, 365 aa)
  5-amino-6-(5-phospho-D-ribitylamino)uracil + NADP(+) = 5-amino-6-(5-phospho-D-ribosylamino)uracil + NADPH + H(+)
- RibB, 3,4-dihydroxy-2-butanone 4-phosphate synthase (COG0108; EC 4.1.99.12): JMA_RS09295 (WP_039809232.1, 397 aa)
  D-ribulose 5-phosphate = (2S)-2-hydroxy-3-oxobutyl phosphate + formate + H(+)
- RibE, 6,7-dimethyl-8-ribityllumazine synthase (COG0054; EC 2.5.1.78): JMA_RS09290 (WP_039809230.1, 156 aa)
  (2S)-2-hydroxy-3-oxobutyl phosphate + 5-amino-6-(D-ribitylamino)uracil = 6,7-dimethyl-8-(1-D-ribityl)lumazine + phosphate + 2 H2O + H(+)
- RibC, Riboflavin synthase (COG0307; EC 2.5.1.9): JMA_RS09300 (WP_039809234.1, 211 aa)
  2 6,7-dimethyl-8-(1-D-ribityl)lumazine + H(+) = 5-amino-6-(D-ribitylamino)uracil + riboflavin
- RibF1, FAD synthase (COG0196; EC 2.7.7.2): JMA_RS08570 (WP_039808970.1, 313 aa)
  FMN + ATP + H(+) = FAD + diphosphate
- RibL, FAD synthase (COG0615; EC 2.7.7.2): JMA_RS16550 (WP_039812325.1, 140 aa)
  FMN + ATP + H(+) = FAD + diphosphate
Not found in this genome: gch3 (COG2429), ArfB (COG1402), RibCA (COG1731), RifK (COG1339)
